Organism: Actinidia chinensis var. chinensis. Proteins placed by automatic annotation (unreviewed entries).

Member: glutamate synthase (NADH) (EC 1.4.1.14). Genes: CEY00_Acc20298 (A0A2R6Q972)
  2 L-glutamate + NAD(+) = L-glutamine + 2-oxoglutarate + NADH + H(+) [RHEA:13753]
Other members. Genes: CEY00_Acc23099 (A0A2R6Q4H9), CEY00_Acc13216 (A0A2R6QVF1)

Pathway: nitrogen metabolism (energy metabolism) in Actinidia chinensis var. chinensis.
